Organism: Canis lupus familiaris

Ligands in cell-cell communication lists:
- CCL1: listed by ConnectomeDB2025; inferred from the human pair; PMID 15358176
- CCL13 (C-C motif chemokine 13): listed by ConnectomeDB2025; inferred from the human pair; PMID 15358176
- CCL14: listed by ConnectomeDB2025; inferred from the human pair; PMID 15358176
- CCL16: listed by ConnectomeDB2025; inferred from the human pair; PMID 15358176
- CCL17 (C-C motif chemokine 17): listed by ConnectomeDB2025; inferred from the human pair; PMID 15358176
- CCL2 (C-C motif chemokine 2): listed by ConnectomeDB2025; inferred from the human pair; PMID 13679391, 15358176, 17416748
- CCL5 (C-C motif chemokine 5): listed by ConnectomeDB2025; inferred from the human pair; PMID 12081195, 13679391, 15358176, 17416748
- CCL7: listed by ConnectomeDB2025; inferred from the human pair; PMID 13679391, 15358176
- CCL8 (C-C motif chemokine 8): listed by ConnectomeDB2025; inferred from the human pair; PMID 15358176
- CXCL10 (C-X-C motif chemokine 10): listed by ConnectomeDB2025; inferred from the human pair; PMID 15358176
- CXCL11: listed by ConnectomeDB2025; inferred from the human pair; PMID 15358176
- CXCL12: listed by ConnectomeDB2025; inferred from the human pair; PMID 34404752
- CXCL13: listed by ConnectomeDB2025; inferred from the human pair; PMID 15358176
- CXCL8 (Interleukin-8): listed by ConnectomeDB2025; inferred from the human pair; PMID 15358176

Receptor: ACKR1